Bacterial secretion system - Immundisolibacter cernigliae
KEGG pathway gbi03070
Organism: Immundisolibacter cernigliae (Prokaryotes > Bacteria > other Gammaproteobacteria > Immundisolibacter)
The steps and any description are KEGG's general ones. This genome's genes are matched to them by orthology.
Class: Environmental Information Processing > Membrane transport

Genes:
PG2T_12775: hypothetical protein [K12340]
PG2T_04540: hypothetical protein [K02453]
PG2T_04545: hypothetical protein [K02452]
PG2T_04530: type II secretion system protein GspF [K02455]
PG2T_04525: type II secretion system protein GspG [K02456]
PG2T_04520: hypothetical protein [K02457]
PG2T_04515: hypothetical protein [K02458]
PG2T_04510: hypothetical protein [K02459]
PG2T_04505: hypothetical protein [K02460]
PG2T_04500: hypothetical protein [K02461]
PG2T_04495: hypothetical protein [K02462]
PG2T_04535: type II secretion system protein GspE [K02454; EC 7.4.2.8]
secD (PG2T_08175): preprotein translocase subunit SecD [K03072]
PG2T_08170: preprotein translocase subunit SecF [K03074]
PG2T_11630: hypothetical protein [K03073]
PG2T_03325: hypothetical protein [K03075]
secY (PG2T_11795): preprotein translocase subunit SecY [K03076]
PG2T_08180: preprotein translocase subunit YajC [K03210]
PG2T_09450: hypothetical protein [K03217]
secA (PG2T_10375): preprotein translocase subunit SecA [K03070; EC 7.4.2.8]
PG2T_05425: signal recognition particle-docking protein FtsY [K03110]
PG2T_02885: preprotein translocase subunit SecB [K03071]
PG2T_10225: signal recognition particle protein [K03106; EC 3.6.5.4]
PG2T_04345: hypothetical protein [K03116]
PG2T_04340: hypothetical protein [K03117]
PG2T_04335: twin-arginine protein translocation system subunit TatC [K03118]
